# Vesicle trafficking > post-Golgi trafficking > vesicle tethering > RAB-GTPase activities > E-class RAB GTPase

Organism: Oryza sativa ssp. indica
Source: MapMan bin assignment (PLAZA 5.0)

Genes assigned to this bin (3):
- OsR498G0510991600.01
- OsR498G0307284700.01
- OsR498G0713855800.01

Identifier: 22.3.4.1.5
Parent bin: Vesicle trafficking > post-Golgi trafficking > vesicle tethering > RAB-GTPase activities
